A KEGG organism pathway
Organism: Lactobacillus apis (Prokaryotes > Bacteria > Bacilli > Lactobacillus)
Derived from the reference map by orthology, which does not show that the pathway is active here.
Only part of this genome's gene assignments is listed here.

Reactions:
- Succinate semialdehyde => Succinate. Succinate semialdehyde + NAD+ + H2O <=> Succinate + NADH + H+ (R00713, EC 1.2.1.16). Catalysed by succinate-semialdehyde dehydrogenase / glutarate-semialdehyde dehydrogenase: DKL56_01200.
- Succinate semialdehyde => Succinate. Succinate semialdehyde + NADP+ + H2O <=> Succinate + NADPH + H+ (R00714, EC 1.2.1.16, 1.2.1.79). Catalysed by succinate-semialdehyde dehydrogenase / glutarate-semialdehyde dehydrogenase: DKL56_01200.

Name of this pathway: Tyrosine metabolism - Lactobacillus apis
KEGG pathway lapi00350
Class: Metabolism > Amino acid metabolism
